Organism: Gossypium hirsutum
Source: MapMan bin assignment (PLAZA 5.0)

Genes assigned to this bin (2):
- Gohir.A13G037500
- Gohir.D13G035800

MapMan bin: Amino acid metabolism > biosynthesis > glutamate family > glutamate-derived amino acids > ornithine > N-acetylglutamate-5-phosphate reductase
Identifier: 4.1.1.1.1.3
Parent bin: Amino acid metabolism > biosynthesis > glutamate family > glutamate-derived amino acids > ornithine
